EMBL GEMs Steroidobacter denitrificans DSM 18526, a genome-scale metabolic model of Steroidobacter denitrificans DSM 18526: subsystems with one or two reactions
The model file names no subsystems; reactions are grouped by the subsystem or pathway that their identifiers have in BiGG, VMH, KEGG or MetaCyc, so a group may be only a fragment of its pathway.

Benzoate degradation
- CoA + 3-Oxoadipyl-CoA → Acetyl-CoA + Succinyl-CoA in the cytosol. 3-oxoadipyl-CoA thiolase (EC 2.3.1.174), encoded by WP_066917847.1 or WP_066918726.1.

Tyrosine metabolism
- 5-Carboxymethyl-2-hydroxymuconate → 5-Carboxy-2-oxohept-3-enedioate in the cytosol. 5 carboxymethyl 2 hydroxymuconate delta isomerase (EC 5.3.3.10), no gene assigned.
- 2-Hydroxyhepta-2-4-dienedioate ⇌ 2-Oxohept-3-ene-1,7-dioate in the cytosol. 2-hydroxyhepta-2,4-diene-1,7-dioate isomerase, encoded by WP_066921662.1.

Aminosugars metabolism
- N-Acetyl-D-glucosamine 6-phosphate ⇌ N-Acetyl-D-glucosamine 1-phosphate in the cytosol. Phosphoacetylglucosamine mutase (EC 5.4.2.3), no gene assigned.

Propanoate metabolism
- ATP + CoA + Propionate (n-C3:0) → AMP + Propanoyl-CoA + Diphosphate in the cytosol. Acetyl-CoA synthase (propionate) (EC 6.2.1.17), encoded by WP_083536328.1.
- CoA + NAD+ + (S)-Methylmalonate semialdehyde → CO2 + NADH + Propanoyl-CoA in the cytosol. (S)-Methylmalonate semialdehyde:NAD+ oxidoreductase (CoA-propanoylating) (EC 1.2.1.27), encoded by WP_066920411.1.

Pyruvate Met
- Acetyl phosphate + H2O → Acetate + H+ + Phosphate in the cytosol. Acylphosphatase (2) (EC 3.6.1.7), encoded by WP_066918969.1.

Nucleotides and nucleic acids
- ATP + Deoxycytidine → ADP + DCMP + H+ in the cytosol. Deoxycytidine kinase (EC 2.7.1.145, 2.7.1.213, 2.7.1.74), no gene assigned.
- ATP + Deoxyinosine → ADP + DIMP in the cytosol. Deoxyinosine kinase, encoded by WP_066919011.1.

Nucleotide Metabolism
- AMP + Inorganic triphosphate ⇌ ADP + Diphosphate in the cytosol. Adenylate kinase (Inorganic triphosphate) (EC 2.7.4.3), encoded by WP_066922745.1.
- H+ + H2O + 5-Methylcytosine ⇌ Ammonium + Thymine in the cytosol. 5-Methylcytosine aminohydrolase (EC 3.5.4.1), encoded by WP_083537242.1.

Nucleotides
- DAMP + DATP ⇌ 2 DADP in the cytosol. Adenylate kinase (d form), encoded by WP_066922745.1.
- ATP + H+ + Sulfate → Adenosine 5'-phosphosulfate + Diphosphate in the cytosol. Sulfate adenylyltransferase (EC 2.7.7.4), encoded by WP_066917819.1 and WP_066917820.1.

Purine synthesis
- Adenosine + GTP → AMP + GDP + H+ in the cytosol. Adenosine kinase, encoded by WP_066918244.1.
- Adenosine + DGTP → AMP + DGDP + H+ in the cytosol. Adenosine kinase, encoded by WP_066918244.1.

IMP Biosynthesis
- 5-amino-1-(5-phospho-D-ribosyl)imidazole + CO2 ⇌ 5-amino-1-(5-phospho-D-ribosyl)imidazole-4-carboxylate + H+ in the cytosol. Phosphoribosylaminoimidazole carboxylase (EC 4.1.1.21), encoded by WP_066919545.1 and WP_066919547.1.

TCA cycle
- NAD+ + Dihydrolipoamide → H+ + NADH + Lipoamide in the cytosol. Pyruvate dehydrogenase (dihydrolipoamide dehydrogenase) reversible (EC 1.8.1.4), encoded by WP_066920399.1.
- 2-Oxoglutarate + H+ + Lipoamide ⇌ CO2 + S Succinyldihydrolipoamide in the cytosol. Oxoglutarate dehydrogenase (lipoamide) (EC 1.2.4.2), encoded by WP_066920403.1.

Glycerolipid metabolism
- D-Glyceraldehyde + H+ + NADPH → Glycerol + NADP+ in the cytosol. Alcohol dehydrogenase  glycerol  NADP (EC 1.1.1.72), encoded by WP_066922431.1.

Urea cycle/amino group metabolism
- L-Arginine + H2O → Ornithine + Urea in the cytosol. Arginase (EC 3.5.3.1), encoded by WP_066921209.1.

Alternate Carbon and Nitrogen source, Amines and Polyamines Metabolism
- Betaine aldehyde + H2O + NADP+ → Glycine betaine + 2 H+ + NADPH in the cytosol. Betaine-aldehyde dehydrogenase (EC 1.2.1.8), no gene assigned.
- H2O + Choline sulfate → Choline + H+ + Sulfate in the cytosol. CHOLINE-SULFATASE-RXN (EC 3.1.6.6), encoded by WP_083536890.1.

Other Amino Acid Metabolism
- Choline + NAD+ → Betaine aldehyde + H+ + NADH in the cytosol. Choline dehydrogenase (EC 1.1.1.1), encoded by WP_066921715.1.
- L-Alanine + Reduced glutathione → Cys-Gly + 5 L Glutamyl L alanine in the cytosol. G glutamyltransferase (EC 2.3.2.2), encoded by WP_083537291.1.

Pyrimidine metabolism
- CTP + H+ + H2O → Ammonium + UTP in the cytosol. DCTP deaminase (EC 3.5.4.13), encoded by WP_066918949.1.

Riboflavin metabolism
- GTP + 3 H2O → Formate + 2 H+ + Diphosphate + 2 5 Diamino 6 hydroxy 4 5 phosphoribosylamino pyrimidine in the cytosol. GTP cyclohydrolase II, encoded by WP_066921012.1.
- H+ + H2O + 2 5 Diamino 6 hydroxy 4 5 phosphoribosylamino pyrimidine → 5-Amino-6-(5'-phosphoribosylamino)uracil + Ammonium in the cytosol. Diaminohydroxyphosphoribosylaminopyrimidine deaminase, encoded by WP_083537248.1.

Membrane Metabolism
- 5 L Glutamyl L alanine → L-Alanine + 5-Oxoproline in the cytosol. GGLUCT2, no gene assigned.

Putative Transporters
- 4-Aminobutanoate [cytosol] + L-Glutamate [extracellular space] ⇌ L-Glutamate [cytosol] + 4-Aminobutanoate [extracellular space]. 4-aminobutyrate/glutamate antiport, no gene assigned.

Nitrogen metabolism
- CO2 + 5,10-Methylenetetrahydrofolate + NADH + Ammonium → Glycine + NAD+ + 5,6,7,8-Tetrahydrofolate in the cytosol. GLYCL 2 (EC 2.1.2.10), encoded by WP_066919601.1.

Glyoxylate and dicarboxylate metabolism
- Glycolate + O2 → Glyoxylate + Hydrogen peroxide in the cytosol. Glycolate oxidase (EC 1.1.3.15), encoded by WP_066923369.1.

Glutathione metabolism
- 2 Reduced glutathione + Hydrogen peroxide → Oxidized glutathione + 2 H2O in the cytosol. Glutathione peridoxase (EC 1.11.1.9), encoded by WP_066921037.1.
- ATP + 2 H2O + 5-Oxoproline → ADP + L-Glutamate + H+ + Phosphate in the cytosol. 5-Oxoproline amidohydrolase (ATP-hydrolysing) (ir) (EC 3.5.2.9), encoded by WP_083536426.1.

Channel-type facilitator
- Potassium [cytosol] + H+ [extracellular space] → H+ [cytosol] + Potassium [extracellular space]. Potassium transport out via proton antiport, encoded by WP_066918326.1 or WP_066918330.1 or WP_066918334.1.

Anaplerotic Pathway
- Menaquinol 8 + 2 Pyruvate + Dihydrolipoyl carrier protein LarG ⇌ 2 D-Lactate + Menaquinone 8 + Lipoyl carrier protein LarG in the cytosol. Lactate dehydrogenase, no gene assigned.

ATP-driven transport
- ATP [cytosol] + H2O [cytosol] + L-Lysine [extracellular space] → ADP [cytosol] + H+ [cytosol] + L-Lysine [cytosol] + Phosphate [cytosol]. L-lysine transport via ABC system (EC 3.6.3.21), no gene assigned.

Fructose and mannose metabolism
- GTP + H+ + D-Mannose 1-phosphate → GDP-D-mannose + Diphosphate in the cytosol. Mannose 1 phosphate guanylyltransferase (EC 2.7.7.13), encoded by WP_066919642.1.

Polyprenyl Metabolism
- 2-C-methyl-D-erythritol 2,4-cyclodiphosphate + H+ → 1-hydroxy-2-methyl-2-(E)-butenyl 4-diphosphate + H2O in the cytosol. 2C-methyl-D-erythritol 2,4 cyclodiphosphate dehydratase, encoded by WP_066919599.1.

Inositol phosphate metabolism
- D-Glucose 6-phosphate → 1D-myo-Inositol 1-phosphate in the cytosol. Myo Inositol 1 phosphate synthase (EC 5.5.1.4), no gene assigned.

1 2 Propanediol Catabolism
- CoA + NAD+ + Propanal ⇌ H+ + NADH + Propanoyl-CoA in the cytosol. Methylmalonate-semialdehyde dehydrogenase (propanol) (EC 1.2.1.87), encoded by WP_066920411.1.

Inositol Metabolism
- CoA + Malonate semialdehyde + NAD+ → Acetyl-CoA + CO2 + NADH in the cytosol. Methylmalonate-semialdehyde dehydrogenase (malonic semialdehyde) (EC 1.2.1.27), encoded by WP_066920411.1.

Wood Ljungadhl Pathway
- H+ + 5,10-Methylenetetrahydrofolate + 2 NADH + Ferredoxin (oxidized form 4:2) ⇌ 5-Methyltetrahydrofolate + 2 NAD+ + Ferredoxin (reduced form 4:2) in the cytosol. 5,10-methylenetetrahydrofolate reductase (Ferredoxin) Electron bifurcating, no gene assigned.

Membrane bioenergetics
- H+ + NADH + Menaquinone 7 → NAD+ + Menaquinol 7 in the cytosol. NADH dehydrogenase  Menaquinone 7  no proton, encoded by WP_066919782.1.
- 2 H+ [cytosol] + Nitrate [cytosol] + Menaquinol 7 [cytosol] → H2O [cytosol] + Nitrite [cytosol] + 2 H+ [extracellular space] + Menaquinone 7 [cytosol]. Nitrate reductase, no gene assigned.

Nicotinate and nicotinamide metabolism
- H+ + Nicotinate + 5-Phospho-alpha-D-ribose 1-diphosphate → Nicotinate D-ribonucleotide + Diphosphate in the cytosol. NAPRTase (EC 2.4.2.11), encoded by WP_066922441.1.

Other
- H+ + Ammonia ⇌ Ammonium in the cytosol. Ammomnium proton dissociation, spontaneous (no gene).

Biomass and maintenance functions
- ATP + H2O → ADP + H+ + Phosphate in the cytosol. Nucleoside-triphosphatase (ATP) (EC 3.6.4.9), encoded by WP_066919816.1 or WP_066919829.1 or WP_066920536.1.
- ATP + H2O → ADP + H+ + Phosphate in the cytosol. ATP maintenance requirement (EC 3.6.1.15, 3.6.1.3, 3.6.1.5), spontaneous (no gene).

Nitrite metabolism
- Nitrate + Reduced thioredoxin → H2O + Nitrite + Oxidized thioredoxin in the cytosol. NTRARz, encoded by WP_066918295.1.

Photorespiration/Glyoxylate Degredation
- H+ + Oxalate → CO2 + Formate in the cytosol. Oxalate decarboxylase (EC 4.1.1.2), no gene assigned.

Gluconeogenesis
- H+ + Pyruvate + Lipoamide → CO2 + S-Acetyldihydrolipoamide in the cytosol. Pyruvate dehydrogenase (lipoamide) (EC 1.2.4.1), encoded by WP_066923291.1.
- CoA + S-Acetyldihydrolipoamide ⇌ Acetyl-CoA + Dihydrolipoamide in the cytosol. Pyruvate dehydrogenase (dihydrolipoamide) reversible (EC 2.3.1.12), encoded by WP_066923288.1.

Respiration
- ATP + Diphosphate → ADP + Inorganic triphosphate in the cytosol. Polyphosphate kinase, encoded by WP_066922763.1.

Glycogen and sucrose metabolism
- D-Fructose 6-phosphate + UDPglucose → H+ + Sucrose 6-phosphate + UDP in the cytosol. Sucrose phosphate synthase (EC 2.4.1.14), encoded by WP_083536458.1.

Alanine, aspartate and glutamate metabolism
- Pyruvate + L-Serine ⇌ L-Alanine + Hydroxypyruvate in the cytosol. Serine-pyruvate aminotransferase (EC 2.6.1.51), encoded by WP_066919251.1.

Oxidoreduction of electron transfer metabolites
- H+ + NADPH + Succinyl-CoA ⇌ CoA + NADP+ + Succinic semialdehyde in the cytosol. Succinyl-coA reductase (NADPH) (EC 1.2.1.76), encoded by WP_066921410.1.

FUM transport
- Succinate [cytosol] + Fumarate [extracellular space] ⇌ Fumarate [cytosol] + Succinate [extracellular space]. Succinate:fumarate antiporter, no gene assigned.

Phosphate and sulfur
- 4 H+ + 3 NADPH + Sulfite → 3 H2O + Hydrogen sulfide + 3 NADP+ in the cytosol. Sulfite reductase  NADPH2 (EC 1.8.1.2), encoded by WP_066921213.1 or WP_083536799.1.

Cofactor and Prosthetic Group Metabolism
- Hydrogen peroxide + Reduced thioredoxin → 2 H2O + Oxidized thioredoxin in the cytosol. Hydrogen peroxide reductase (thioredoxin) (EC 1.11.1.16), encoded by WP_066921037.1 or (WP_066918295.1 and WP_066921901.1) or (WP_066920542.1 and WP_066921548.1) or (WP_066920542.1 and WP_066921901.1).

Glycine, serine, alanine, and threonine metabolism
- L-Allo-threonine → Acetaldehyde + Glycine in the cytosol. L-allo-Threonine Aldolase (EC 4.1.2.5), encoded by WP_066921018.1.
- L-Threonine → Acetaldehyde + Glycine in the cytosol. Threonine aldolase (EC 4.1.2.5), encoded by WP_066921018.1.